MapMan bin: Vesicle trafficking > exocytic trafficking > secretory vesicle trafficking > membrane trafficking factor (GFS9)
Species: Chara braunii
Database: MapMan bin assignment (PLAZA 5.0)
Identifier: 22.5.3.1
Parent bin: Vesicle trafficking > exocytic trafficking > secretory vesicle trafficking

Genes assigned to this bin (1):
- CBR_g9125
